Streptomycin biosynthesis - Dyella japonica
KEGG pathway dja00521
Organism: Dyella japonica (Prokaryotes > Bacteria > other Gammaproteobacteria > Dyella)
Projected from a reference pathway through KEGG orthologs, so not all of it need apply to this organism.
Class: Metabolism > Biosynthesis of other secondary metabolites

[dTDP-L-Rha biosynthesis, Glc-1P => dTDP-L-Rha (module M00793, complete in this genome)]
(1) D-Glucose 1-phosphate => dTDP-glucose. dTTP + D-Glucose 1-phosphate <=> Diphosphate + dTDP-glucose (R02328, EC 2.7.7.24). Catalysed by glucose-1-phosphate thymidylyltransferase: HY57_20055.
(2) dTDP-glucose => dTDP-4-oxo-6-deoxy-D-glucose. dTDP-glucose <=> dTDP-4-oxo-6-deoxy-D-glucose + H2O (R06513, EC 4.2.1.46). Catalysed by dTDP-glucose 4,6-dehydratase: HY57_20050.
(3) dTDP-4-oxo-6-deoxy-D-glucose <=> dTDP-4-dehydro-beta-L-rhamnose (R06514, EC 5.1.3.13). Catalysed by dTDP-4-dehydrorhamnose 3,5-epimerase: HY57_20060.
(4) dTDP-4-dehydro-beta-L-rhamnose => dTDP-L-rhamnose. dTDP-L-rhamnose + NADP+ <=> dTDP-4-dehydro-beta-L-rhamnose + NADPH + H+ (R02777, EC 1.1.1.133). Catalysed by dTDP-4-dehydrorhamnose reductase: HY57_20065.

[Further reactions]
  D-Glucose 1-phosphate <=> D-Glucose 6-phosphate (R08639, EC 5.4.2.2). Catalysed by phosphoglucomutase: HY57_13875; phosphomannomutase / phosphoglucomutase: HY57_02855, HY57_20075.
  1D-myo-Inositol 3-phosphate => myo-Inositol. 1D-myo-Inositol 3-phosphate + H2O <=> myo-Inositol + Orthophosphate (R01187, EC 3.1.3.25). Catalysed by myo-inositol-1(or 4)-monophosphatase: HY57_07655.
  D-Glucose => D-Glucose 6-phosphate. ATP + D-Glucose <=> ADP + D-Glucose 6-phosphate (R00299, EC 2.7.1.2). Catalysed by glucokinase: HY57_01195, HY57_02190, HY57_02400, HY57_02440.

[Modules complete in this genome]
  dTDP-L-Rha biosynthesis, Glc-1P => dTDP-L-Rha (M00793)
